Carbohydrate-active enzymes of one genome, by CAZy family (locus or protein name [GenBank protein]).
Glycoside Hydrolases (GH) in 47 proteins; GlycosylTransferases (GT) in 50 proteins; Polysaccharide Lyases (PL) in 6 proteins; Carbohydrate Esterases (CE) in 2 proteins; Auxiliary Activitys (AA) in 1 proteins; Carbohydrate-Binding Modules (CBM) in 9 proteins

GH3
  A237_009415 [UYS83776.1]
  A237_010415 (NagZ) [UYS83045.1]
  A237_011835 [UYS83300.1]
  A237_011125 [UYS83176.1]
  A237_021880 (BglX) [UYS80084.1]
GH5
  A237_002635 [UYS81654.1]
GH8
  A237_004850 (BcsZ) [UYS82040.1]
GH13
  A237_014280 [UYS78683.1]
  A237_014275 (TreS) [UYS78682.1]
  A237_012905 (TreS) [UYS83489.1]
  A237_012055 [UYS83340.1]
GH15
  A237_015800 [UYS78958.1]
  A237_012100 [UYS83349.1]
GH17+GT2
  A237_007630 [UYS82542.1]
GH18+CBM12
  A237_001795 [UYS81497.1]
GH19
  A237_002720 [UYS81670.1]
  A237_016230 [UYS79039.1]
  A237_026795 (fragment) [UYS83971.1]
  A237_026805 [UYS80983.1]
GH23
  A237_017120 [UYS79208.1]
  A237_014690 [UYS83837.1]
  A237_010350 [UYS83032.1]
  A237_007280 (MltF) [UYS82475.1]
  A237_006870 [UYS82399.1]
GH23+CBM50+CBM50+CBM50
  A237_009315 [UYS82842.1]
GH28
  A237_008125 [UYS82629.1]
GH32
  A237_004045 [UYS81899.1]
GH33
  A237_018915 [UYS79542.1]
GH39
  A237_027535 [UYS81114.1]
  A237_010290 [UYS83020.1]
GH68
  A237_005335 [UYS82125.1]
  A237_016910 [UYS79167.1]
GH73
  A237_018705 (FlgJ) [UYS79502.1]
GH77
  A237_012060 (MalQ) [UYS83341.1]
GH102
  A237_004830 [UYS82036.1]
GH103
  A237_023875 [UYS80443.1]
  A237_023910 (MltB) [UYS80449.1]
GH128
  A237_011850 [UYS83302.1]
GH186
  A237_027525 [UYS81112.1]
  A237_017805 [UYS79336.1]
  A237_025580 [UYS80760.1]
GHnc
  A237_011260 (Hopah1a_1) [UYS83203.1]
  A237_008745 (MltG) [UYS82742.1]
  A237_023905 [UYS80448.1]
GT2
  A237_005170 [UYS82098.1]
  A237_004840 (BcsA) [UYS82038.1]
  A237_005115 [UYS82090.1]
  A237_005165 [UYS82097.1]
  A237_016735 [UYS79132.1]
  A237_018685 [UYS79498.1]
  A237_013305 (ArnC) [UYS83562.1]
  A237_006020 (Alg8) [UYS83729.1]
  A237_006500 [UYS82339.1]
  A237_010720 [UYS83105.1]
  A237_010700 [UYS83101.1]
  A237_025575 (MdoH) [UYS80759.1]
  A237_025265 [UYS80699.1]
GT2+GT2
  A237_018840 [UYS79527.1]
  A237_018690 [UYS79499.1]
GT4
  A237_005155 [UYS82096.1]
  A237_005730 [UYS82197.1]
  A237_005075 [UYS82082.1]
  A237_005200 [UYS82104.1]
  A237_005160 [UYS83720.1]
  A237_010285 [UYS83019.1]
  A237_010685 [UYS83098.1]
  A237_010295 [UYS83021.1]
  A237_010690 [UYS83099.1]
  A237_010695 [UYS83100.1]
  A237_010280 [UYS83018.1]
  A237_024780 [UYS80607.1]
  A237_024815 [UYS80614.1]
GT4+GT4
  A237_005105 [UYS82088.1]
GT5
  A237_012070 (GlgA) [UYS83343.1]
GT9
  A237_024820 (WaaC) [UYS80615.1]
  A237_024825 (WaaF) [UYS80616.1]
GT19
  A237_007750 (LpxB) [UYS82566.1]
GT28
  A237_022410 (MurG) [UYS80182.1]
GT30
  A237_024715 (WaaA) [UYS80595.1]
GT35
  A237_025595 [UYS80763.1]
GT51
  A237_001965 (MtgA) [UYS81529.1]
  A237_004585 (MrcB) [UYS81994.1]
  A237_025435 [UYS80731.1]
  A237_024030 (PbpC) [UYS80469.1]
GT73
  A237_014245 [UYS78676.1]
GT83
  A237_013290 (ArnT) [UYS83559.1]
GT104
  A237_019675 (EarP) [UYS79679.1]
GT119
  A237_022415 (FtsW) [UYS83920.1]
  A237_023915 (RodA) [UYS83938.1]
GTnc
  A237_014525 [UYS78731.1]
  A237_012025 [UYS83334.1]
  A237_005825 [UYS82216.1]
  A237_024765 [UYS80605.1]
PL1
  A237_021040 [UYS79927.1]
  A237_021840 [UYS80077.1]
PL3
  A237_006840 [UYS82394.1]
PL5
  A237_005990 [UYS82246.1]
PL7
  A237_009855 [UYS82945.1]
  A237_024885 [UYS80627.1]
CE4
  A237_009550 (PuuE) [UYS82886.1]
CE11
  A237_022380 (LpxC) [UYS80176.1]
AA10
  A237_012775 [UYS83467.1]
CBM48+GH13
  A237_014270 (GlgB) [UYS78681.1]
  A237_012065 (TreZ) [UYS83342.1]
  A237_012045 (GlgX) [UYS83338.1]
CBM50
  A237_000100 [UYS81183.1]
  A237_007835 [UYS82581.1]
  A237_024565 [UYS80566.1]
CBMnc+CBMnc
  A237_013195 [UYS83542.1]

The entry described above is Pseudomonas syringae pv. actinidifoliorum ICMP 18803.